Organism: Brassica napus
Source: MapMan bin assignment (PLAZA 5.0)

Genes assigned to this bin (3):
- A06p02630
- C06p06390
- A08p02830

MapMan bin: Vesicle trafficking > ER export trafficking > vesicle tethering > TRAPP-I tethering complex > component TRAPPC1/BET5
Identifier: 22.1.3.1.1
Parent bin: Vesicle trafficking > ER export trafficking > vesicle tethering > TRAPP-I tethering complex
